Aromatic Compounds Degradation, B Ketoadipate pathway in Acidovorax soli DSM 25157
Subsystem of EMBL GEMs Acidovorax soli DSM 25157, a genome-scale metabolic model of Acidovorax soli DSM 25157. It holds 11 reactions and 13 genes.
The model file names no subsystems; reactions are grouped by the subsystem or pathway that their identifiers have in BiGG, VMH, KEGG or MetaCyc, so a group may be only a fragment of its pathway.

1. Benzoate 1,2-dioxygenase, EC 1.14.12.10
   H+ + NADH + O2 + Benzoate -> NAD+ + Cis-1,2-Dihydroxycyclohexa-3,5-diene-1-carboxylate  (cytosol)
   Genes: (benB [WP_092697260_1] and benC [WP_092697399_1]) or (BLW02_RS04810 [WP_092697259_1] and benB [WP_092697260_1] and benC [WP_092697399_1])

2. 1,2-dihydrodihydroxybenzoate dehydrogenase, EC 1.3.1.25
   NAD+ + Cis-1,2-Dihydroxycyclohexa-3,5-diene-1-carboxylate -> CO2 + NADH + Catechol  (cytosol)
   Genes: BLW02_RS04825 [WP_092697400_1]

3. Catechol 1,2-dioxygenase;, EC 1.13.11.1
   O2 + Catechol -> 2 H+ + Cis,cis-Muconate  (cytosol)
   Genes: catA [WP_092697258_1]

4. Muconate cycloisomerase, EC 5.5.1.1
   H+ + Cis,cis-Muconate <-> Mucolactone  (cytosol)
   Genes: BLW02_RS04800 [WP_092697257_1] or BLW02_RS08920 [WP_092697976_1]

5. Mucolactone isomerase, EC 5.3.3.4
   Mucolactone <-> 5-Oxo-4,5-dihydrofuran-2-acetate  (cytosol)
   Genes: catC [WP_026435659_1]

6. 3-oxoadipate enol-lactone hydrolase, EC 3.1.1.24
   H2O + 5-Oxo-4,5-dihydrofuran-2-acetate -> H+ + 3-Oxoadipate  (cytosol)
   Genes: WP_092696895.1

7. 3-oxoadipate CoA-transferase, EC 2.8.3.6
   Succinyl-CoA + 3-Oxoadipate -> 3-Oxoadipyl-CoA + Succinate  (cytosol)
   Genes: BLW02_RS02715 [WP_092696897_1] and BLW02_RS02720 [WP_092696898_1]

8. Dehydroshikimate dehydratase, EC 4.2.1.118
   3-Dehydroshikimate -> H2O + 3,4-Dihydroxybenzoate  (cytosol)

9. Protocatechuate 3 4 dioxygenase, EC 1.13.11.3
   O2 + 3,4-Dihydroxybenzoate -> 2 H+ + Cis,cis-Butadiene-1,2,4-tricarboxylate  (cytosol)

10. MUCCY kt, EC 5.5.1.2
   H+ + Cis,cis-Butadiene-1,2,4-tricarboxylate -> 4-Carboxymuconolactone  (cytosol)
   Genes: BLW02_RS15890 [WP_092700111_1]

11. 4CMLCL kt, EC 4.1.1.44
   H+ + 4-Carboxymuconolactone -> CO2 + 5-Oxo-4,5-dihydrofuran-2-acetate  (cytosol)
   Genes: BLW02_RS10155 [WP_092698191_1]

Genes: BLW02_RS02715, BLW02_RS02720, BLW02_RS10155, benB, benC, BLW02_RS04810, BLW02_RS04825, catA, BLW02_RS04800, BLW02_RS08920, BLW02_RS15890, catC, WP_092696895.1